Glycolysis in Pseudoblastomonas halimionae

Class: Carbohydrate degradation. Proteins placed by automatic annotation (unreviewed entries).

Sub-pathway: D-glyceraldehyde 3-phosphate and glycerone phosphate from D-glucose
Step 2 of 4: glucose-6-phosphate isomerase (EC 5.3.1.9). Genes: pgi (GRI68_03845, A0A6I4U0A7)
  alpha-D-glucose 6-phosphate = beta-D-fructose 6-phosphate [RHEA:11816]

Sub-pathway: D-glyceraldehyde 3-phosphate from glycerone phosphate
Step 1 of 1: triose-phosphate isomerase (EC 5.3.1.1). Genes: tpiA (GRI68_04990, A0A6I4U5J7)
  D-glyceraldehyde 3-phosphate = dihydroxyacetone phosphate [RHEA:18585]

Sub-pathway: pyruvate from D-glyceraldehyde 3-phosphate
Step 2 of 5: phosphoglycerate kinase (EC 2.7.2.3). Genes: pgk (GRI68_04265, A0A6I4U0T1)
  (2R)-3-phosphoglycerate + ATP = (2R)-3-phospho-glyceroyl phosphate + ADP [RHEA:14801]
Step 3 of 5: phosphoglycerate mutase (2,3-diphosphoglycerate-dependent) (EC 5.4.2.11); phosphoglycerate mutase (2,3-diphosphoglycerate-independent) (EC 5.4.2.12). Genes: gpmA (GRI68_12295, A0A6I4U9P5)
  (2R)-2-phosphoglycerate = (2R)-3-phosphoglycerate [RHEA:15901]
Step 4 of 5: phosphopyruvate hydratase (EC 4.2.1.11). Genes: eno (GRI68_05605, A0A6I4U187)
  (2R)-2-phosphoglycerate = phosphoenolpyruvate + H2O [RHEA:10164]
Step 5 of 5: pyruvate kinase (EC 2.7.1.40). Genes: pyk (GRI68_10595, A0A6I4U730)
  pyruvate + ATP = phosphoenolpyruvate + ADP + H(+) [RHEA:18157]

Not placed at a step:
Other members. Genes: GRI68_04280 (A0A6I4U003)
